K4BL34
Organism: Solanum lycopersicum

Receptors in cell-cell communication lists:
- K4CRZ6: listed by PlantPhoneDB; from orthologs
- K4D6K5: listed by PlantPhoneDB; from orthologs